Pathway: Lysosome - Phyllobacterium zundukense
KEGG pathway pht04142
Organism: Phyllobacterium zundukense (Prokaryotes > Bacteria > Alphaproteobacteria > Phyllobacterium)
The steps and any description are KEGG's general ones. This genome's genes are matched to them by orthology.
Class: Cellular Processes > Transport and catabolism

Lysosomes are membrane-delimited organelles in animal cells serving as the cell's main digestive compartment to which all sorts of macromolecules are delivered for degradation. They contain more than 40 hydrolases in an acidic environment (pH of about 5). After synthesis in the ER, lysosomal enzymes are decorated with mannose-6-phosphate residues, which are recognized by mannose-6-phosphate receptors in the trans-Golgi network. They are packaged into clathrin-coated vesicles and are transported to late endosomes. Substances for digestion are acquired by the lysosomes via a series of processes including endocytosis, phagocytosis, and autophagy.

## Genes
- BLM14_01135: gliding motility-associated lipoprotein GldK [K13444; EC 1.8.3.7]
- BLM14_13735: hypothetical protein [K12373; EC 3.2.1.52]
- BLM14_23235: asparaginase [K01444; EC 3.5.1.26]
